# Protein biosynthesis > organelle machinery > plastidial ribosome biogenesis > small ribosomal subunit proteome > component uS10c

Organism: Beta vulgaris subsp. vulgaris
Source: MapMan bin assignment (MapMan store resource 534)

Genes assigned to this bin (1):
- bv4_090080_rgix

Identifier: 17.6.2.3.10
Parent bin: Protein biosynthesis > organelle machinery > plastidial ribosome biogenesis > small ribosomal subunit proteome
